Organism: Glycine max
Source: MapMan bin assignment (PLAZA 5.0)

Genes assigned to this bin (21):
LOC100777920, LOC100778238, LOC100782689, LOC100785413, LOC100790374, LOC100790813, LOC100791448, LOC100794801, LOC100802394, LOC100806476, LOC100807559, LOC100809958, LOC100811922, LOC100812137, LOC100813333, LOC100813740, LOC100813810, LOC100814123, LOC100814799, LOC100815902, LOC100819870

MapMan bin: Protein modification > phosphorylation > protein serine/threonine phosphatase superfamily > PPM/PP2C Mn/Mg-dependent phosphatase families > clade D phosphatase
Identifier: 18.4.25.2.4
Parent bin: Protein modification > phosphorylation > protein serine/threonine phosphatase superfamily > PPM/PP2C Mn/Mg-dependent phosphatase families
